Organism: Zea mays M37W
Source: MaizeGDB_E2P2_M37W E2P2 pathway table (computationally predicted pathway/genome database)

Steps:
1. D-glucopyranose 6-phosphate => 1D-myo-inositol 3-monophosphate (EC 5.5.1.4)
   enzyme: inositol-3-phosphate synthase, encoded by Zm00032ab005610, Zm00032ab008830, Zm00032ab028470, Zm00032ab084080, Zm00032ab205630, Zm00032ab231380, Zm00032ab259950, Zm00032ab261720, Zm00032ab394050, Zm00032ab418360, Zm00032ab426690
2. myo-inositol + ATP => H+ + 1D-myo-inositol 3-monophosphate + ADP (EC 2.7.1.64)
   enzyme: inositol 3-kinase, encoded by Zm00032ab058660
3. 1D-myo-inositol 3-monophosphate + ATP => H+ + D-myo-inositol (3,4)-bisphosphate + ADP
   no enzyme is linked to this step in the database
   follows step 1
4. D-myo-inositol (3,4)-bisphosphate + ATP => H+ + D-myo-inositol (3,4,6)-trisphosphate + ADP
   no enzyme is linked to this step in the database
5. D-myo-inositol (3,4,6)-trisphosphate + ATP => H+ + D-myo-inositol (3,4,5,6)-tetrakisphosphate + ADP
   no enzyme is linked to this step in the database
6. D-myo-inositol (3,4,5,6)-tetrakisphosphate + ATP => H+ + D-myo-inositol 1,3,4,5,6-pentakisphosphate + ADP (EC 2.7.1.134)
   enzyme: inositol-tetrakisphosphate 1-kinase, encoded by Zm00032ab025330, Zm00032ab026100, Zm00032ab057990, Zm00032ab192340, Zm00032ab223070, Zm00032ab247930, Zm00032ab247940, Zm00032ab249160, Zm00032ab280370, Zm00032ab295770, Zm00032ab333400, Zm00032ab336060, Zm00032ab392490, Zm00032ab416440, Zm00032ab432940
7. ATP + D-myo-inositol 1,3,4,5,6-pentakisphosphate => ADP + phytate + H+ (EC 2.7.1.158)
   enzyme: inositol-pentakisphosphate 2-kinase, encoded by Zm00032ab069960, Zm00032ab452570

Genes (29): Zm00032ab005610, Zm00032ab008830, Zm00032ab028470, Zm00032ab084080, Zm00032ab205630, Zm00032ab231380, Zm00032ab259950, Zm00032ab261720, Zm00032ab394050, Zm00032ab418360, Zm00032ab426690, Zm00032ab058660, Zm00032ab025330, Zm00032ab026100, Zm00032ab057990, Zm00032ab192340, Zm00032ab223070, Zm00032ab247930, Zm00032ab247940, Zm00032ab249160, Zm00032ab280370, Zm00032ab295770, Zm00032ab333400, Zm00032ab336060, Zm00032ab392490, Zm00032ab416440, Zm00032ab432940, Zm00032ab069960, Zm00032ab452570

Pathway name: 1D-myo-inositol hexakisphosphate biosynthesis III (Spirodela polyrrhiza)

Identifier: PWY-4661
Synonyms: lipid-independent phytic acid biosynthesis; lipid-independent InsP6 biosynthesis; lipid-independent phytate biosynthesis; hexakisphosphate biosynthesis (lipid-independent); phytate biosynthesis
Pathway class: Phytate Biosynthesis
Linked pathways: myo-inositol -> myo-inositol biosynthesis
Evidence in the reference record: computational

Summary (from the reference record of this pathway):
General Information: Phytate (phytic acid) is the most abundant myo-inositol phosphate (hexakisphosphate) in plant cells. Phytate serves as a storage form of myo-inositol, phosphate and mineral nutrients for utilization during seed germination and seedling growth. It is deposited within single-membrane storage organelles referred to as protein bodies and is usually present as mixed complexes with minerals (K+, Mg2+, Ca2+, Fe2+, Zn2+) known as phytin [PMID 11590064, 8744268]. Up to 80% of the total seed phosphorus is stored in phytin [PMID 15700415]. Although phytate is found in large quantities in seeds, it is also present in other plant tissues and organs such as pollen, roots, tuber and turions (for review see [PMID 14568069]). The potential of phytate to form very stable complexes with mineral and proteins confers upon this molecule its notorious antinutritional properties. Humans and monogastric animals lack the hydrolytic phytases in their digestive tract. Therefore, the high concentrations of phytate in food grains and its ability to chelate mineral cations compromise mineral absorption. Undigested phytate in animal waste also contributes to eutrophication and environmental phosphorus pollution [PMID 11590064, 11906835]. Currently, little is known of the biosynthesis of phytate. There appears to be several routes of synthesis: a lipid-dependent route which uses Ins(1,4,5)P3 produced from phosphatidylinositol 4,5-biphosphate hydrolysis by phospholipase C, and a lipid-independent route relying on the phosphorylation of myo-inositol or Ins(3)P. This Pathway in Plants: To date the biosynthesis of phytate following this pathway has only been fully reported in the aquatic monocotyledonous plant Spirodela polyrhiza [PMID 8660287] and differs from that reported in the slime mould Dictyostelium discoideum (which goes via Ins(3,4,5)P3 instead of Ins(3,4,6)P3 in this pathway). The sequence of conversions from Ins(3)P1 to phytate has been evidenced by feeding radiolabeled inositol phosphates to Spirodela polyrhiza. No enzymes are available for this organism. Several enzymes have been characterized in maize where this pathway is likely to occur [PMID 15237968, 12586875, 15918884]. Ins(3)P1 can be obtained from two different routes: the conversion of glucose-6-phosphate or myo-inositol. The first reaction is performed by an Ins(3)P1 synthase (MIPS) [PMID 15237968]. The second reaction is catalyzed by a myo-inositol kinase [PMID 15918884]. The enzymes allowing the conversion of Ins(3)P1 to phytate in this pathway have not been characterized in great detail as yet. However a myo-inositol polyphosphate kinase has been detected in maize which phosphorylates Ins(3,4,5,6)P4. Unfortunately, the exact nature of the kinase activity of this enzyme is not yet know as the reaction product have not been characterized [PMID 12586875].
